L-methionine biosynthesis via de novo pathway in Panicum miliaceum

Class: Amino-acid biosynthesis. Proteins placed by automatic annotation (unreviewed entries).

Sub-pathway: L-homoserine from L-aspartate
Step 1 of 3: aspartate kinase (EC 2.7.2.4). Genes: C2845_PM04G08210 (A0A3L6QSD7), C2845_PM02G41510 (A0A3L6SES7), C2845_PM07G33540 (A0A3L6SR69), C2845_PM03G25750 (A0A3L6TBI9), C2845_PM01G48880 (A0A3L6TGM5)
  L-aspartate + ATP = 4-phospho-L-aspartate + ADP [RHEA:23776]
Step 1 of 3: aspartate kinase (EC 2.7.2.4); homoserine dehydrogenase (EC 1.1.1.3). Genes: C2845_PM04G16310 (A0A3L6QQ43), C2845_PM03G30710 (A0A3L6TDS4)
  L-aspartate + ATP = 4-phospho-L-aspartate + ADP [RHEA:23776]
  L-homoserine + NAD(+) = L-aspartate 4-semialdehyde + NADH + H(+) [RHEA:15757]
  L-homoserine + NADP(+) = L-aspartate 4-semialdehyde + NADPH + H(+) [RHEA:15761]
Step 2 of 3: aspartate-semialdehyde dehydrogenase (EC 1.2.1.11). Genes: C2845_PM01G27490 (A0A3L6TLQ9)
  L-aspartate 4-semialdehyde + phosphate + NADP(+) = 4-phospho-L-aspartate + NADPH + H(+) [RHEA:24284]
Step 3 of 3: homoserine dehydrogenase (EC 1.1.1.3). Genes: C2845_PM17G00750 (A0A3L6PZE1), C2845_PM05G06720 (A0A3L6SWM5)
  L-homoserine + NADP(+) = L-aspartate 4-semialdehyde + NADPH + H(+) [RHEA:15761]

Sub-pathway: L-methionine from L-homocysteine (MetE route)
Step 1 of 1: 5-methyltetrahydropteroyltriglutamate--homocysteine S-methyltransferase (EC 2.1.1.14). Genes: C2845_PM06G34610 (A0A3L6RA34), C2845_PM02G03510 (A0A3L6S7M5), C2845_PM05G01170 (A0A3L6T4G0), C2845_PM01G33540 (A0A3L6TII5)
  5-methyltetrahydropteroyltri-L-glutamate + L-homocysteine = tetrahydropteroyltri-L-glutamate + L-methionine [RHEA:21196]

Not placed at a step:
Other members. Genes: C2845_PM02G05960 (A0A3L6SFL9)
